Pathway: Porphyrin metabolism - Megamonas hypermegale
KEGG pathway mhg00860
Organism: Megamonas hypermegale (Prokaryotes > Bacteria > other Bacillota > Megamonas)
Derived from the reference map by orthology, which does not show that the pathway is active here.
Class: Metabolism > Metabolism of cofactors and vitamins

Porphyrins are a group of chemical compounds with the backbone ring structure consisting of four linked pyrrole units. Metal complexes of porphyrins, as well as those of corrinoids with the one-carbon shorter ring structure, play important biological roles. They include iron-containing heme, magnesium-containing chlorophyll, nickel-containing coenzyme F430 and cobalt-containing cobamide (such as vitamin B12 coenzyme) as shown in this map.

Cobalamin biosynthesis, anaerobic, uroporphyrinogen III => sirohydrochlorin => cobyrinate a,c-diamide (module M00924, partly present):
Step 1: Uroporphyrinogen III => Precorrin 2. Reaction R03194. No gene is listed for this step.
Step 2: Precorrin 2 => Sirohydrochlorin. Reaction R03947. No gene is listed for this step.
Step 3: Sirohydrochlorin => Cobalt-sirohydrochlorin. Sirohydrochlorin + Cobalt ion <=> Cobalt-sirohydrochlorin + 2 H+ (R05807, EC 4.99.1.3). Catalysed by sirohydrochlorin cobaltochelatase: MHY_04300.
Step 4: Cobalt-sirohydrochlorin => Cobalt-factor III. Reaction R05808. No gene is listed for this step.
Step 5: Cobalt-factor III => Cobalt-precorrin 4. S-Adenosyl-L-methionine + Cobalt-factor III + Reduced acceptor <=> S-Adenosyl-L-homocysteine + Cobalt-precorrin 4 + Acceptor (R11580, EC 2.1.1.272). Catalysed by precorrin-3B C17-methyltransferase / cobalt-factor III methyltransferase: MHY_21750.
Step 6: Cobalt-precorrin 4 => Cobalt-precorrin 5A. Cobalt-precorrin 4 + S-Adenosyl-L-methionine <=> Cobalt-precorrin 5A + S-Adenosyl-L-homocysteine (R05810, EC 2.1.1.271). Catalysed by precorrin-4/cobalt-precorrin-4 C11-methyltransferase: MHY_21780.
Step 7: Cobalt-precorrin 5A => Cobalt-precorrin 5B. Cobalt-precorrin 5A + H2O <=> Cobalt-precorrin 5B + Acetaldehyde (R07772, EC 3.7.1.12). Catalysed by cobalt-precorrin 5A hydrolase: MHY_21760.
Step 8: Cobalt-precorrin 5B => Cobalt-precorrin 6. Cobalt-precorrin 5B + S-Adenosyl-L-methionine <=> Cobalt-precorrin 6 + S-Adenosyl-L-homocysteine (R07773, EC 2.1.1.195). Catalysed by cobalt-precorrin-5B (C1)-methyltransferase: MHY_21810.
Step 9: Cobalt-precorrin 6 => Cobalt-dihydro-precorrin 6. Cobalt-precorrin 6 + NADH + H+ <=> Cobalt-dihydro-precorrin 6 + NAD+ (R05812, EC 1.3.1.106). Catalysed by precorrin-6A/cobalt-precorrin-6A reductase: MHY_21740.
Step 10: Cobalt-dihydro-precorrin 6 => Cobalt-precorrin 7. Reaction R07774. No gene is listed for this step.
Step 11: Cobalt-precorrin 7 => Cobalt-precorrin 8. Reaction R07775. No gene is listed for this step.
Step 12: Cobalt-precorrin 8 <=> Cobyrinate (R05814, EC 5.4.99.60). Catalysed by precorrin-8X/cobalt-precorrin-8 methylmutase: MHY_21730.
Step 13: Cobyrinate => Cob(II)yrinate a,c diamide. Cobyrinate + 2 L-Glutamine + 2 ATP + 2 H2O <=> Cob(II)yrinate a,c diamide + 2 L-Glutamate + 2 ADP + 2 Orthophosphate (R05815, EC 6.3.5.11). Catalysed by cobyrinic acid a,c-diamide synthase: MHY_21720.

Cobalamin biosynthesis, cobyrinate a,c-diamide => cobalamin (module M00122, partly present):
Step 1: Cob(II)yrinate a,c diamide => Adenosyl cobyrinate a,c diamide. 2 ATP + 2 Cob(II)yrinate a,c diamide + [Reduced NADPH---hemoprotein reductase] <=> 2 Triphosphate + 2 Adenosyl cobyrinate a,c diamide + [Oxidized NADPH---hemoprotein reductase] (R12184, EC 2.5.1.17). Catalysed by cob(I)alamin adenosyltransferase: MHY_04220, MHY_27900.
Step 2: Adenosyl cobyrinate a,c diamide => Adenosyl cobyrinate hexaamide. Reaction R05225. No gene is listed for this step.
Step 3: Adenosyl cobyrinate hexaamide => Adenosyl cobinamide. ATP + Adenosyl cobyrinate hexaamide + (R)-1-Aminopropan-2-ol <=> ADP + Orthophosphate + Adenosyl cobinamide (R07302, EC 6.3.1.10). Catalysed by adenosylcobinamide-phosphate synthase: MHY_04210.
Step 4: Adenosyl cobinamide => Adenosyl cobinamide phosphate. Adenosyl cobinamide + ATP <=> Adenosyl cobinamide phosphate + ADP (R05221, EC 2.7.1.156). Catalysed by adenosylcobinamide kinase / adenosylcobinamide-phosphate guanylyltransferase: MHY_21160. Alternatively: Adenosyl cobinamide + GTP <=> Adenosyl cobinamide phosphate + GDP (R06558, EC 2.7.1.156). Catalysed by adenosylcobinamide kinase / adenosylcobinamide-phosphate guanylyltransferase: MHY_21160.
Alternative to steps 3-4: Adenosyl cobyrinate hexaamide => Adenosyl cobinamide phosphate. Adenosyl cobyrinate hexaamide + D-1-Aminopropan-2-ol O-phosphate + ATP <=> Adenosyl cobinamide phosphate + ADP + Orthophosphate (R06529, EC 6.3.1.10). Catalysed by adenosylcobinamide-phosphate synthase: MHY_04210.
Step 5: Adenosyl cobinamide phosphate => Adenosine-GDP-cobinamide. Adenosyl cobinamide phosphate + GTP <=> Adenosine-GDP-cobinamide + Diphosphate (R05222, EC 2.7.7.62). Catalysed by adenosylcobinamide kinase / adenosylcobinamide-phosphate guanylyltransferase: MHY_21160.
Step 6: New starting compound: Dimethylbenzimidazole => N1-(5-Phospho-alpha-D-ribosyl)-5,6-dimethylbenzimidazole. Nicotinate D-ribonucleotide + Dimethylbenzimidazole <=> Nicotinate + N1-(5-Phospho-alpha-D-ribosyl)-5,6-dimethylbenzimidazole + H+ (R04148, EC 2.4.2.21). Catalysed by nicotinate-nucleotide--dimethylbenzimidazole phosphoribosyltransferase: MHY_06270.
Step 7: N1-(5-Phospho-alpha-D-ribosyl)-5,6-dimethylbenzimidazole => alpha-Ribazole. Reaction R04594. No gene is listed for this step.
Step 8: Adenosine-GDP-cobinamide + alpha-Ribazole => Cobamide coenzyme. Reaction R05223. No gene is listed for this step.

Further reactions:
Precorrin 3B => Precorrin 4. S-Adenosyl-L-methionine + Precorrin 3B <=> S-Adenosyl-L-homocysteine + Precorrin 4 (R05180, EC 2.1.1.131). Catalysed by precorrin-3B C17-methyltransferase / cobalt-factor III methyltransferase: MHY_21750.
Precorrin 4 => Precorrin 5. S-Adenosyl-L-methionine + Precorrin 4 <=> S-Adenosyl-L-homocysteine + Precorrin 5 (R05181, EC 2.1.1.133). Catalysed by precorrin-4/cobalt-precorrin-4 C11-methyltransferase: MHY_21780.
Precorrin 6X => Precorrin 6Y. Precorrin 6Y + NADP+ <=> Precorrin 6X + NADPH + H+ (R05150, EC 1.3.1.54). Catalysed by precorrin-6A/cobalt-precorrin-6A reductase: MHY_21740.
Precorrin 8X <=> Hydrogenobyrinate (R05177, EC 5.4.99.61). Catalysed by precorrin-8X/cobalt-precorrin-8 methylmutase: MHY_21730.
Hydrogenobyrinate => Hydrogenobyrinate a,c diamide. Hydrogenobyrinate + 2 L-Glutamine + 2 ATP + 2 H2O <=> Hydrogenobyrinate a,c diamide + 2 Orthophosphate + 2 L-Glutamate + 2 ADP (R05224, EC 6.3.5.9). Catalysed by cobyrinic acid a,c-diamide synthase: MHY_21720.
L-Glutamyl-tRNA(Glu) => (S)-4-Amino-5-oxopentanoate. L-Glutamyl-tRNA(Glu) + NADPH + H+ <=> (S)-4-Amino-5-oxopentanoate + tRNA(Glu) + NADP+ (R04109, EC 1.2.1.70). Catalysed by glutamyl-tRNA reductase: MHY_08810.
(S)-4-Amino-5-oxopentanoate => 5-Aminolevulinate. 5-Aminolevulinate <=> (S)-4-Amino-5-oxopentanoate (R02272, EC 5.4.3.8). Catalysed by glutamate-1-semialdehyde 2,1-aminomutase: MHY_01240.
5-Aminolevulinate => Porphobilinogen. 2 5-Aminolevulinate <=> Porphobilinogen + 2 H2O (R00036, EC 4.2.1.24). Catalysed by porphobilinogen synthase: MHY_08760.
Siroheme => 12,18-Didecarboxysiroheme. Siroheme <=> 12,18-Didecarboxysiroheme + 2 CO2 (R12000, EC 4.1.1.111). Catalysed by siroheme decarboxylase: MHY_22630.
Cob(I)yrinate a,c diamide => Adenosyl cobyrinate a,c diamide. Cob(I)yrinate a,c diamide + ATP <=> Adenosyl cobyrinate a,c diamide + Triphosphate (R05220, EC 2.5.1.17). Catalysed by cob(I)alamin adenosyltransferase: MHY_04220, MHY_27900.
Cob(I)alamin => Cobamide coenzyme. ATP + Cob(I)alamin <=> Triphosphate + Cobamide coenzyme (R01492, EC 2.5.1.17). Catalysed by cob(I)alamin adenosyltransferase: MHY_04220, MHY_27900.
L-Threonine O-3-phosphate => D-1-Aminopropan-2-ol O-phosphate. L-Threonine O-3-phosphate <=> D-1-Aminopropan-2-ol O-phosphate + CO2 (R06530, EC 4.1.1.81). Catalysed by threonine-phosphate decarboxylase: MHY_16020.
Cobinamide => Adenosyl cobinamide. ATP + Cobinamide <=> Triphosphate + Adenosyl cobinamide (R07268, EC 2.5.1.17). Catalysed by cob(I)alamin adenosyltransferase: MHY_04220, MHY_27900.
